MapMan bin: Multi-process regulation > calcium-dependent signalling > calcium sensor (CML)
Species: Secale cereale
Database: MapMan bin assignment (PLAZA 5.0)
Identifier: 27.7.2
Parent bin: Multi-process regulation > calcium-dependent signalling

Genes assigned to this bin (102):
- GWHGASIY028638
- GWHGASIY042262
- GWHGASIY039426
- GWHGASIY010230
- GWHGASIY031838
- GWHGASIY029068
- GWHGASIY035715
- GWHGASIY024625
- GWHGASIY040245
- GWHGASIY028475
- GWHGASIY007739
- GWHGASIY016533
- GWHGASIY015117
- GWHGASIY003813
- GWHGASIY005568
- GWHGASIY034956
- GWHGASIY034959
- GWHGASIY022663
- GWHGASIY025400
- GWHGASIY025403
- GWHGASIY039168
- GWHGASIY034957
- GWHGASIY034955
- GWHGASIY028641
- GWHGASIY008269
- GWHGASIY028236
- GWHGASIY019437
- GWHGASIY006391
- GWHGASIY027194
- GWHGASIY032828
- GWHGASIY026315
- GWHGASIY025135
- GWHGASIY004026
- GWHGASIY019485
- GWHGASIY003396
- GWHGASIY016076
- GWHGASIY016322
- GWHGASIY019996
- GWHGASIY019431
- GWHGASIY001639
- GWHGASIY025103
- GWHGASIY038928
- GWHGASIY039511
- GWHGASIY028471
- GWHGASIY003912
- GWHGASIY042883
- GWHGASIY005569
- GWHGASIY035907
- GWHGASIY006469
- GWHGASIY035718
- GWHGASIY039968
- GWHGASIY012323
- GWHGASIY001101
- GWHGASIY015225
- GWHGASIY019294
- GWHGASIY025408
- GWHGASIY005567
- GWHGASIY016099
- GWHGASIY008268
- GWHGASIY021508
- GWHGASIY003998
- GWHGASIY031551
- GWHGASIY025383
- GWHGASIY019172
- GWHGASIY019003
- GWHGASIY042561
- GWHGASIY037774
- GWHGASIY005424
- GWHGASIY018293
- GWHGASIY028637
- GWHGASIY018276
- GWHGASIY022659
- GWHGASIY007981
- GWHGASIY007314
- GWHGASIY034961
- GWHGASIY017424
- GWHGASIY012867
- GWHGASIY010061
- GWHGASIY022693
- GWHGASIY015969
- GWHGASIY020439
- GWHGASIY024624
- GWHGASIY017502
- GWHGASIY014820
- GWHGASIY012868
- GWHGASIY005342
- GWHGASIY035909
- GWHGASIY009693
- GWHGASIY034797
- GWHGASIY034971
- GWHGASIY043518
- GWHGASIY034951
- GWHGASIY027699
- GWHGASIY004017
- GWHGASIY043558
- GWHGASIY043723
- GWHGASIY040249
- GWHGASIY034802
- GWHGASIY002408
- GWHGASIY035702
- GWHGASIY034958
- GWHGASIY026314
